Organism: Candidatus Brevifilum fermentans. Proteins placed by automatic annotation (unreviewed entries).

Sub-pathway: CDP-diacylglycerol from sn-glycerol 3-phosphate
Step 3 of 3: phosphatidate cytidylyltransferase (EC 2.7.7.41). Genes: cdsA (CFX1CAM_0023, A0A1Y6K3B3)
  a 1,2-diacyl-sn-glycero-3-phosphate + CTP + H(+) = a CDP-1,2-diacyl-sn-glycerol + diphosphate [RHEA:16229]

Pathway: CDP-diacylglycerol biosynthesis (phospholipid metabolism) in Candidatus Brevifilum fermentans.
